Fatty acid beta-oxidation in Jiangella alba

Class: Lipid metabolism. Proteins placed by automatic annotation (unreviewed entries).

Member: 3-hydroxyacyl-CoA dehydrogenase (EC 1.1.1.35). Genes: SAMN04488561_3381 (A0A1H5MRZ8)
  a (3S)-3-hydroxyacyl-CoA + NAD(+) = a 3-oxoacyl-CoA + NADH + H(+) [RHEA:22432]
